salinosporamide A biosynthesis in Saccharina japonica
Subsystem of sjapgem S.japonica carotenoid curated, a genome-scale metabolic model of Saccharina japonica. It holds 3 reactions and 4 genes.

- chorismate <-> prephenate in the cytosol. chorismate mutase, encoded by (SJ00045) or (SJ07700).
- 5'-chloro-5'-deoxyadenosine + phosphate -> 5-chloro-5-deoxyribose 1-phosphate + adenine in the cytosol. chloro-purine nucleoside phosphorylase, encoded by SJ03195.
- 5-chloro-5-deoxy-D-ribonate -> 5-chloro-4-hydroxy-2-oxopentanoate + H2O in the cytosol. 5-chloro-5-deoxy-D-ribonate dehydratase, encoded by SJ19719.